Organism: Plasticicumulans acidivorans. Proteins placed by automatic annotation (unreviewed entries).

Sub-pathway: 5-phospho-alpha-D-ribose 1-diphosphate from D-ribose 5-phosphate (route I)
Step 1 of 1: ribose-phosphate diphosphokinase (EC 2.7.6.1). Genes: prs (C7443_11410, A0A317MRX9)
  D-ribose 5-phosphate + ATP = 5-phospho-alpha-D-ribose 1-diphosphate + AMP + H(+) [RHEA:15609]

Pathway: 5-phospho-alpha-D-ribose 1-diphosphate biosynthesis (metabolic intermediate biosynthesis) in Plasticicumulans acidivorans.
